Zeatin biosynthesis - Arabidopsis thaliana (thale cress)
KEGG pathway ath00908
Organism: Arabidopsis thaliana (thale cress) (Eukaryotes > Plants > Eudicots > Mustard family)
Class: Metabolism > Metabolism of terpenoids and polyketides

Zeatin is a member of the cytokinin family, a class of phytohormones involved in various processes of growth and development in plants. Most abundant cytokinins are adenine-type, where the N6 position of adenine is substituted with an isoprenoid, such as in zeatin, or an aromatic side chain, such as in kinetin. Zeatin can be synthesized in two different pathways: the tRNA pathway and the AMP pathway. In the tRNA pathway zeatin is a recycled product of isopentenylated tRNAs. In the AMP pathway zeatin is synthesized from an isopentenyl donor, dimethylallyl diphosphate (DMAPP), and AMP, ADP, or ATP by isopentenyltransferases. After synthesis cytokinins can be glucosylated.

## Reactions
Dimethylallyl diphosphate + tRNA => tRNA containing 6-isopentenyladenosine. Dimethylallyl diphosphate + tRNA adenine <=> Diphosphate + tRNA containing 6-isopentenyladenosine (R01122, EC 2.5.1.75). Catalysed by tRNA dimethylallyltransferase: IPT2 (AT2G27760), IPT9 (AT5G20040).
Dimethylallyl diphosphate + AMP => N6-(delta2-Isopentenyl)-adenosine 5'-monophosphate. Dimethylallyl diphosphate + AMP <=> Diphosphate + N6-(delta2-Isopentenyl)-adenosine 5'-monophosphate (R04038, EC 2.5.1.27). Catalysed by adenylate dimethylallyltransferase (cytokinin synthase): IPT6 (AT1G25410), IPT1 (AT1G68460), IPT8 (AT3G19160), IPT7 (AT3G23630), IPT3 (AT3G63110), IPT4 (AT4G24650), IPT5 (AT5G19040).
N6-(delta2-Isopentenyl)-adenosine 5'-monophosphate => trans-Zeatin riboside monophosphate. N6-(delta2-Isopentenyl)-adenosine 5'-monophosphate + [Reduced NADPH---hemoprotein reductase] + Oxygen <=> trans-Zeatin riboside monophosphate + [Oxidized NADPH---hemoprotein reductase] + H2O (R08055). Catalysed by cytokinin trans-hydroxylase: CYP735A2 (AT1G67110), CYP735A1 (AT5G38450).
Zeatin + UDP-glucose <=> trans-Zeatin-7-beta-D-glucoside + UDP (R08075, EC 2.4.1.-). Catalysed by cytokinin-N-glucosyltransferase: UGT76C2 (AT5G05860), UGT76C1 (AT5G05870).
Dihydrozeatin + UDP-glucose => UDP + Dihydrozeatin-O-glucoside. Dihydrozeatin + UDP-glucose <=> Dihydrozeatin-O-glucoside + UDP (R08076, EC 2.4.1.-). Catalysed by UDP-glucosyltransferase 73C: UGT73C1 (AT2G36750), UGT73C2 (AT2G36760), AT2G36770, AT2G36780, DOGT1 (AT2G36800), UGT73C7 (AT3G53160); UDP-glucosyltransferase 85A: UGT85A7 (AT1G22340), UGT85A2 (AT1G22360), UGT85A5 (AT1G22370), UGT85A3 (AT1G22380), UGT85A1 (AT1G22400), UGT85A4 (AT1G78270).
N6-(Delta2-Isopentenyl)-adenine => 3-Methyl-2-butenal + Adenine. N6-(Delta2-Isopentenyl)-adenine + H2O + Acceptor <=> Adenine + 3-Methyl-2-butenal + Reduced acceptor (R05708, EC 1.5.99.12). Catalysed by cytokinin dehydrogenase: CKX5 (AT1G75450), CKX2 (AT2G19500), CKX1 (AT2G41510), CKX6 (AT3G63440), CKX4 (AT4G29740), CKX7 (AT5G21482), CKX3 (AT5G56970).
Dimethylallyl diphosphate + ATP => Isopentenyladenosine-5'-triphosphate. Dimethylallyl diphosphate + ATP <=> Isopentenyladenosine-5'-triphosphate + Diphosphate (R08051, EC 2.5.1.112). Catalysed by adenylate dimethylallyltransferase (cytokinin synthase): IPT6, IPT1, IPT8, IPT7, IPT3, IPT4, IPT5.
Isopentenyladenosine-5'-triphosphate => trans-Zeatin riboside triphosphate. Isopentenyladenosine-5'-triphosphate + [Reduced NADPH---hemoprotein reductase] + Oxygen <=> trans-Zeatin riboside triphosphate + [Oxidized NADPH---hemoprotein reductase] + H2O (R08053). Catalysed by cytokinin trans-hydroxylase: CYP735A2, CYP735A1.
Isopentenyladenosine-5'-diphosphate => trans-Zeatin riboside diphosphate. Isopentenyladenosine-5'-diphosphate + [Reduced NADPH---hemoprotein reductase] + Oxygen <=> trans-Zeatin riboside diphosphate + [Oxidized NADPH---hemoprotein reductase] + H2O (R08054). Catalysed by cytokinin trans-hydroxylase: CYP735A2, CYP735A1.
Dimethylallyl diphosphate + ADP => Isopentenyladenosine-5'-diphosphate. Dimethylallyl diphosphate + ADP <=> Isopentenyladenosine-5'-diphosphate + Diphosphate (R08052, EC 2.5.1.112). Catalysed by adenylate dimethylallyltransferase (cytokinin synthase): IPT6, IPT1, IPT8, IPT7, IPT3, IPT4, IPT5.

## Compounds on the reference map, across all species
ATP; ADP; UDP; S-Adenosyl-L-methionine; AMP; UDP-glucose; Acetate; Adenine; 5'-Methylthioadenosine; UDP-D-xylose; Dimethylallyl diphosphate; Zeatin; O-Acetyl-L-serine; Lupinate; Discadenine; Dihydrozeatin; O-beta-D-Xylosylzeatin; O-beta-D-Glucosylzeatin; N6-(Delta2-Isopentenyl)-adenine; tRNA containing 6-isopentenyladenosine; N6-(delta2-Isopentenyl)-adenosine 5'-monophosphate; 3-Methyl-2-butenal; cis-Zeatin; O-beta-D-Glucopyranosyl-cis-zeatin; Isopentenyladenosine-5'-triphosphate; Isopentenyladenosine-5'-diphosphate; Isopentenyl adenosine; trans-Zeatin riboside triphosphate; trans-Zeatin riboside diphosphate; trans-Zeatin riboside monophosphate; trans-Zeatin riboside; cis-Zeatin riboside monophosphate; trans-Zeatin-7-beta-D-glucoside; Dihydrozeatin riboside monophosphate; Dihydrozeatin riboside; Dihydrozeatin-O-glucoside; cis-Zeatin riboside; cis-Prenyl-tRNA; tRNA adenine

## Related pathways
Terpenoid backbone biosynthesis

## References
Kasahara H et al. Distinct isoprenoid origins of cis- and trans-zeatin biosyntheses in Arabidopsis. J Biol Chem 279:14049-54 (2004) doi:10.1074/jbc.M314195200
Takei K et al. Identification of genes encoding adenylate isopentenyltransferase, a cytokinin biosynthesis enzyme, in Arabidopsis thaliana. J Biol Chem 276:26405-10 (2001) doi:10.1074/jbc.M102130200
Kakimoto T. Identification of plant cytokinin biosynthetic enzymes as dimethylallyl diphosphate:ATP/ADP isopentenyltransferases. Plant Cell Physiol 42:677-85 (2001) doi:10.1093/pcp/pce112
Takei K et al. Arabidopsis CYP735A1 and CYP735A2 encode cytokinin hydroxylases that catalyze the biosynthesis of trans-Zeatin. J Biol Chem 279:41866-72 (2004) doi:10.1074/jbc.M406337200
Hou B et al. N-glucosylation of cytokinins by glycosyltransferases of Arabidopsis thaliana. J Biol Chem 279:47822-32 (2004) doi:10.1074/jbc.M409569200
Martin RC et al. Isolation of a cytokinin gene, ZOG1, encoding zeatin O-glucosyltransferase from Phaseolus lunatus. Proc Natl Acad Sci U S A 96:284-9 (1999) PMID:9874810
Martin RC et al. A gene encoding the cytokinin enzyme zeatin O-xylosyltransferase of Phaseolus vulgaris. Plant Physiol 120:553-8 (1999) doi:10.1104/pp.120.2.553
Veach YK et al. O-glucosylation of cis-zeatin in maize. Characterization of genes, enzymes, and endogenous cytokinins. Plant Physiol 131:1374-80 (2003) doi:10.1104/pp.017210
Werner T et al. Cytokinin-deficient transgenic Arabidopsis plants show multiple developmental alterations indicating opposite functions of cytokinins in the regulation of shoot and root meristem activity. Plant Cell 15:2532-50 (2003) doi:10.1105/tpc.014928
Miyawaki K et al. Roles of Arabidopsis ATP/ADP isopentenyltransferases and tRNA isopentenyltransferases in cytokinin biosynthesis. Proc Natl Acad Sci U S A 103:16598-603 (2006) doi:10.1073/pnas.0603522103
